MapMan bin: Lipid metabolism > lipid A biosynthesis > 3-deoxy-D-manno-octulosonic acid (Kdo) transferase (KdtA)
Species: Beta vulgaris
Database: MapMan bin assignment (PLAZA 5.0)
Identifier: 5.6.6
Parent bin: Lipid metabolism > lipid A biosynthesis

Genes assigned to this bin (1):
- EL10Ac7g16768
